Photobacterium_phosphoreum_S22_bc18__testmultiplegenomes.RAST.fbamodel (TheMEMOLab/SalmonMicrobialGenomeAtlas_SMGA): Fructose and mannose metabolism
Organism: Photobacterium phosphoreum
4 reactions and 4 genes.
The model file names no subsystems; reactions are grouped by the subsystem or pathway that their identifiers have in BiGG, VMH, KEGG or MetaCyc, so a group may be only a fragment of its pathway.

reaction | equation | compartment | EC | gene rule | PMID
D-Fructose 1-phosphate D-glyceraldehyde-3-phosphate-lyase | D-fructose-1-phosphate ⇌ Glycerone-phosphate + D-Glyceraldehyde | cytosol_0 | 4.1.2.13 | Photobacterium_phosphoreum_S22_bc18__testmultiplegenomes.RAST.CDS.2139 | -
Protein-N(pai)-phosphohistidine:sugar N(pai)-phosphotransferase | L-Sorbose + Protein N-pros-phosphohistidine ⇌ L-Sorbose 1P + Protein histidine | cytosol_0 | 2.7.1.69 | Photobacterium_phosphoreum_S22_bc18__testmultiplegenomes.RAST.CDS.1870 | -
ATP:D-fructose-1-phosphate 6-phosphotransferase | ATP + D-fructose-1-phosphate → ADP + H+ + D-fructose-1,6-bisphosphate | cytosol_0 | 2.7.1.56 | Photobacterium_phosphoreum_S22_bc18__testmultiplegenomes.RAST.CDS.854 | -
D-Mannose 6-phosphate 1,6-phosphomutase | D-mannose-6-phosphate ⇌ D-Mannose1-phosphate | cytosol_0 | 5.4.2.8 | Photobacterium_phosphoreum_S22_bc18__testmultiplegenomes.RAST.CDS.3321 | -